MapMan bin: Cell cycle organisation > organellar DNA replication > genome stability maintenance > DNA translocase (RecG)
Species: Phyllostachys edulis
Database: MapMan bin assignment (PLAZA 5.0)
Identifier: 13.5.8.2
Parent bin: Cell cycle organisation > organellar DNA replication > genome stability maintenance

Genes assigned to this bin (2):
- PH02Gene16780
- PH02Gene22830
